MapMan bin: Multi-process regulation > Rop-GTPase regulatory system > ROP GTPase effector activities > GTPase effector (BDR)
Species: Cardamine hirsuta
Database: MapMan bin assignment (PLAZA 5.0)
Identifier: 27.4.5.3
Parent bin: Multi-process regulation > Rop-GTPase regulatory system > ROP GTPase effector activities

Genes assigned to this bin (9):
- CARHR027180
- CARHR039890
- CARHR068490
- CARHR073080
- CARHR094960
- CARHR165820
- CARHR206590
- CARHR207410
- CARHR280980
